Gluconeogenesis in Phytopseudomonas flavescens

Class: Carbohydrate biosynthesis. Proteins placed by automatic annotation (unreviewed entries).

Member: pyruvate, water dikinase (EC 2.7.9.2). Genes: FHR27_001159 (A0A7Y9XM66)
  pyruvate + ATP + H2O = phosphoenolpyruvate + AMP + phosphate + 2 H(+) [RHEA:11364]
Member: glucose-6-phosphate isomerase (EC 5.3.1.9). Genes: pgi (FHR27_003080, A0A7Y9XNC8), pgi (FHR27_004363, A0A7Y9XQM8)
  alpha-D-glucose 6-phosphate = beta-D-fructose 6-phosphate [RHEA:11816]
Member: triose-phosphate isomerase (EC 5.3.1.1). Genes: tpiA (FHR27_005202, A0A7Y9XUZ4)
  D-glyceraldehyde 3-phosphate = dihydroxyacetone phosphate [RHEA:18585]
Member: phosphoenolpyruvate carboxykinase (ATP) (EC 4.1.1.49). Genes: pckA (FHR27_004799, A0A7Z0BSN0)
  oxaloacetate + ATP = phosphoenolpyruvate + ADP + CO2 [RHEA:18617]
